A KEGG organism pathway
Organism: Segatella hominis (Prokaryotes > Bacteria > Bacteroidota > Segatella)
Genes are placed on KEGG's reference pathway by orthology. The organism may not use every step.
Only part of this genome's gene assignments is listed here.

[Reactions]
Succinate <=> Fumarate. Quinone + Succinate <=> Hydroquinone + Fumarate (R02164, EC 1.3.5.1). Catalysed by succinate dehydrogenase flavoprotein subunit: KUA50_012230; succinate dehydrogenase iron-sulfur subunit: KUA50_012235; succinate dehydrogenase cytochrome b subunit: KUA50_012225.
Pyruvate => Acetyl-CoA. Acetyl-CoA + Formate <=> CoA + Pyruvate (R00212, EC 2.3.1.54). Catalysed by formate C-acetyltransferase: pflB (KUA50_006695).
Pyruvate => (S)-2-Acetolactate. (S)-2-Acetolactate + CO2 <=> 2 Pyruvate (R00226, EC 2.2.1.6). Catalysed by acetolactate synthase I/II/III large subunit: ilvB (KUA50_006575); acetolactate synthase I/III small subunit: ilvN (KUA50_006570).
Pyruvate => Acetyl-CoA. 2 Reduced ferredoxin + Acetyl-CoA + CO2 + 2 H+ <=> 2 Oxidized ferredoxin + Pyruvate + CoA (R01196, EC 1.2.7.1, 1.2.7.11). Catalysed by 2-oxoglutarate/2-oxoacid ferredoxin oxidoreductase subunit alpha: KUA50_008360; 2-oxoglutarate/2-oxoacid ferredoxin oxidoreductase subunit beta: KUA50_008355; pyruvate-ferredoxin/flavodoxin oxidoreductase: nifJ (KUA50_003730).
Glutaconyl-1-CoA => Crotonoyl-CoA. Glutaconyl-1-CoA <=> Crotonoyl-CoA + CO2 (R03028, EC 1.3.8.6, 7.2.4.5). Catalysed by carboxybiotin decarboxylase: KUA50_005765; glutaconyl-CoA/methylmalonyl-CoA decarboxylase subunit gamma: KUA50_005715, KUA50_005760.

Name of this pathway: Butanoate metabolism - Segatella hominis
KEGG pathway shoi00650
Class: Metabolism > Carbohydrate metabolism
